Organism: Triticum dicoccoides
Source: MapMan bin assignment (PLAZA 5.0)

Subgroup 1 (21):
- LOC119283683 (mitogen-activated protein kinase kinase 9-like)
- LOC119284989 (mitogen-activated protein kinase kinase 9-like)
- LOC119287237 (mitogen-activated protein kinase kinase 3-like)
- LOC119287751 (mitogen-activated protein kinase kinase 2-like)
- LOC119291785 (mitogen-activated protein kinase kinase 1)
- LOC119292469 (mitogen-activated protein kinase kinase 9-like)
- LOC119292472 (mitogen-activated protein kinase kinase 9-like)
- LOC119293290 (mitogen-activated protein kinase kinase 9-like)
- LOC119313023 (mitogen-activated protein kinase kinase 3-like)
- LOC119324354 (mitogen-activated protein kinase kinase 5-like)
- LOC119329785 (mitogen-activated protein kinase kinase 2-like)
- TRIDC1BG066320
- TRIDC4AG041540
- TRIDC4AG041550
- TRIDC4AG055280
- TRIDC4BG007650
- TRIDC4BG042070
- TRIDC5BG021620
- TRIDC6AG052120
- TRIDC7AG018990
- TRIDC7BG008610

Subgroup 2 (39):
TRIDC4AG033650, LOC119317332, TRIDC1AG053940, TRIDC3AG038300, LOC119324544, TRIDC2BG047240, TRIDC1BG061720, TRIDC3AG038310, TRIDC4BG033710, TRIDC3BG043430, TRIDC7BG040770, LOC119310237, TRIDC4AG015260, LOC119349292, LOC119295336, TRIDC2AG077390, TRIDC3BG043440, TRIDC5AG058340, TRIDC3BG043280, TRIDC1BG061690, TRIDC1BG061680, TRIDC3AG038420, TRIDC1BG061730, TRIDC2AG044550, TRIDC1AG053930,
TRIDC2AG037660, LOC119355150, LOC119295235, LOC119322049, TRIDC4BG006560, TRIDC3AG038430, TRIDC2AG058830, TRIDC5AG032410, TRIDC1AG053920, TRIDC2BG040280, TRIDC1BG061740, TRIDC4AG042420, LOC119365234, TRIDC4BG038440

Subgroup 3 (14):
TRIDC7AG029890, LOC119354812, TRIDC1BG033320, SIK1, LOC119304409, TRIDC6BG061710, TRIDC6AG053160, LOC119323545, LOC119309231, LOC119316289, LOC119363525, TRIDC5AG032000, LOC119271839, LOC119341960

Subgroup 4 (12):
LOC119300954 LOC119302611 LOC119308469 LOC119311289 LOC119316480 LOC119324843 LOC119354001 LOC119359096 LOC119363184 LOC119363241 TRIDC2AG025210 TRIDC4BG023030

MapMan bin: Protein modification > phosphorylation > STE protein kinase superfamily
Identifier: 18.4.2
Parent bin: Protein modification > phosphorylation
Child terms with annotated genes: Protein modification > phosphorylation > STE protein kinase superfamily > protein kinase (MAPKK) (21); Protein modification > phosphorylation > STE protein kinase superfamily > protein kinase (MAP3K-MEKK) (39); Protein modification > phosphorylation > STE protein kinase superfamily > protein kinase (MAP4K) (14); Protein modification > phosphorylation > STE protein kinase superfamily > protein kinase (MAP3K-WNK) (12)
